Organism: Pseudomonas brassicae. Proteins placed by automatic annotation (unreviewed entries).

Sub-pathway: 7,8-diaminononanoate from 8-amino-7-oxononanoate (SAM route)
Step 1 of 1: adenosylmethionine--8-amino-7-oxononanoate transaminase (EC 2.6.1.62). Genes: bioA (G3436_19065, A0A6B3NQD9)
  (8S)-8-amino-7-oxononanoate + S-adenosyl-L-methionine = S-adenosyl-4-methylsulfanyl-2-oxobutanoate + (7R,8S)-7,8-diammoniononanoate [RHEA:16861]

Sub-pathway: biotin from 7,8-diaminononanoate
Step 1 of 2: dethiobiotin synthase (EC 6.3.3.3). Genes: bioD (G3436_03730, A0A6B3NNG6)
  (7R,8S)-7,8-diammoniononanoate + CO2 + ATP = (4R,5S)-dethiobiotin + ADP + phosphate + 3 H(+) [RHEA:15805]
Step 2 of 2: biotin synthase (EC 2.8.1.6). Genes: bioB (G3436_03710, A0A6B3NM47)
  (4R,5S)-dethiobiotin + (sulfur carrier)-SH + 2 reduced [2Fe-2S]-[ferredoxin] + 2 S-adenosyl-L-methionine = (sulfur carrier)-H + biotin + 2 5'-deoxyadenosine + 2 L-methionine + 2 oxidized [2Fe-2S]-[ferredoxin] [RHEA:22060]

Not placed at a step:
Member: malonyl-[acyl-carrier protein] O-methyltransferase (EC 2.1.1.197). Genes: bioC (G3436_03725, A0A6B3NIJ4)
  malonyl-[ACP] + S-adenosyl-L-methionine = malonyl-[ACP] methyl ester + S-adenosyl-L-homocysteine [RHEA:17105]
Member: 8-amino-7-oxononanoate synthase (EC 2.3.1.47). Genes: bioF (G3436_03715, A0A6B3NSB0)
  6-carboxyhexanoyl-[ACP] + L-alanine + H(+) = (8S)-8-amino-7-oxononanoate + holo-[ACP] + CO2 [RHEA:42288]

Pathway: biotin biosynthesis (cofactor biosynthesis) in Pseudomonas brassicae.
